Myo-inositol degradation into D-glucuronate in Botryosphaeria dothidea

Class: Polyol metabolism. Proteins placed by automatic annotation (unreviewed entries).

Sub-pathway: D-glucuronate from myo-inositol
Step 1 of 1: inositol oxygenase (EC 1.13.99.1). Genes: GTA08_BOTSDO07656 (A0A8H4IP91)
  myo-inositol + O2 = D-glucuronate + H2O + H(+) [RHEA:23696]
